A KEGG organism pathway
Organism: Croceicoccus marinus (Prokaryotes > Bacteria > Alphaproteobacteria > Croceicoccus)
Derived from the reference map by orthology, which does not show that the pathway is active here.

[Reactions]
  7-Methyl-3-oxo-6-octenoyl-CoA => 5-Methylhex-4-enoyl-CoA. 7-Methyl-3-oxo-6-octenoyl-CoA + CoA <=> 5-Methylhex-4-enoyl-CoA + Acetyl-CoA (R08091, EC 2.3.1.16). Catalysed by acetyl-CoA acyltransferase: A9D14_09945, A9D14_16220.
  (2E)-5-Methylhexa-2,4-dienoyl-CoA => 3-Hydroxy-5-methylhex-4-enoyl-CoA. (2E)-5-Methylhexa-2,4-dienoyl-CoA + H2O <=> 3-Hydroxy-5-methylhex-4-enoyl-CoA (R08093, EC 4.2.1.17). Catalysed by enoyl-CoA hydratase: A9D14_07595; 3-hydroxyacyl-CoA dehydrogenase / enoyl-CoA hydratase / 3-hydroxybutyryl-CoA epimerase: A9D14_15040, A9D14_17085.
  3-Hydroxy-5-methylhex-4-enoyl-CoA => 5-Methyl-3-oxo-4-hexenoyl-CoA. 3-Hydroxy-5-methylhex-4-enoyl-CoA + NAD+ <=> 5-Methyl-3-oxo-4-hexenoyl-CoA + NADH + H+ (R08094, EC 1.1.1.35). Catalysed by 3-hydroxyacyl-CoA dehydrogenase / enoyl-CoA hydratase / 3-hydroxybutyryl-CoA epimerase: A9D14_15040, A9D14_17085.
  5-Methyl-3-oxo-4-hexenoyl-CoA => 3-Methylcrotonyl-CoA. 5-Methyl-3-oxo-4-hexenoyl-CoA + CoA <=> 3-Methylcrotonyl-CoA + Acetyl-CoA (R08095, EC 2.3.1.16). Catalysed by acetyl-CoA acyltransferase: A9D14_09945, A9D14_16220.
  cis-2-Methyl-5-isopropylhexa-2,5-dienoyl-CoA => 3-Hydroxy-2,6-dimethyl-5-methylene-heptanoyl-CoA. cis-2-Methyl-5-isopropylhexa-2,5-dienoyl-CoA + H2O <=> 3-Hydroxy-2,6-dimethyl-5-methylene-heptanoyl-CoA (R06411, EC 4.2.1.17). Catalysed by enoyl-CoA hydratase: A9D14_07595; 3-hydroxyacyl-CoA dehydrogenase / enoyl-CoA hydratase / 3-hydroxybutyryl-CoA epimerase: A9D14_15040, A9D14_17085.
  trans-2-Methyl-5-isopropylhexa-2,5-dienoyl-CoA => 3-Hydroxy-2,6-dimethyl-5-methylene-heptanoyl-CoA. trans-2-Methyl-5-isopropylhexa-2,5-dienoyl-CoA + H2O <=> 3-Hydroxy-2,6-dimethyl-5-methylene-heptanoyl-CoA (R06412, EC 4.2.1.17). Catalysed by enoyl-CoA hydratase: A9D14_07595; 3-hydroxyacyl-CoA dehydrogenase / enoyl-CoA hydratase / 3-hydroxybutyryl-CoA epimerase: A9D14_15040, A9D14_17085.

This pathway is Pinene, camphor and geraniol degradation - Croceicoccus marinus.
KEGG pathway cman00907
Class: Metabolism > Metabolism of terpenoids and polyketides
